# One carbon pool by folate - Thermoflexus hugenholtzii
KEGG pathway thug00670
Organism: Thermoflexus hugenholtzii (Prokaryotes > Bacteria > Chloroflexota > Thermoflexus)
Derived from the reference map by orthology, which does not show that the pathway is active here.
Only part of this genome's gene assignments is listed here.
Class: Metabolism > Metabolism of cofactors and vitamins

[Reactions]
  Tetrahydrofolate <=> 5,10-Methylenetetrahydrofolate. 5,10-Methylenetetrahydrofolate + Glycine + H2O <=> Tetrahydrofolate + L-Serine (R00945, EC 2.1.2.1). Catalysed by glycine hydroxymethyltransferase: gcvT (KNN16_11715).
  S-Adenosyl-L-homocysteine => L-Homocysteine. S-Adenosyl-L-homocysteine + H2O <=> Adenosine + L-Homocysteine (R00192, EC 3.13.2.1). Catalysed by adenosylhomocysteinase: ahcY (KNN16_07225).
  5,10-Methenyltetrahydrofolate => Tetrahydrofolate. 5'-Phosphoribosylglycinamide + 5,10-Methenyltetrahydrofolate + H2O <=> 5'-Phosphoribosyl-N-formylglycinamide + Tetrahydrofolate (R04326, EC 2.1.2.2). Catalysed by phosphoribosylglycinamide formyltransferase: purN (KNN16_06360).
  10-Formyltetrahydrofolate <=> Tetrahydrofolate. 10-Formyltetrahydrofolate + 5'-Phosphoribosylglycinamide <=> Tetrahydrofolate + 5'-Phosphoribosyl-N-formylglycinamide (R04325, EC 2.1.2.2). Catalysed by phosphoribosylglycinamide formyltransferase: purN.
  10-Formyltetrahydrofolate <=> Tetrahydrofolate. 10-Formyltetrahydrofolate + 1-(5'-Phosphoribosyl)-5-amino-4-imidazolecarboxamide <=> Tetrahydrofolate + 1-(5'-Phosphoribosyl)-5-formamido-4-imidazolecarboxamide (R04560, EC 2.1.2.3). Catalysed by phosphoribosylaminoimidazolecarboxamide formyltransferase / IMP cyclohydrolase: purH (KNN16_01890).

[Other genes on the map]
  gcvPA (KNN16_00270): glycine cleavage system P protein (glycine dehydrogenase) subunit 1 [K00282; EC 1.4.4.2]
  gcvPB (KNN16_00265): glycine cleavage system P protein (glycine dehydrogenase) subunit 2 [K00283; EC 1.4.4.2]
  lpdA (KNN16_02310): dihydrolipoyl dehydrogenase [K00382; EC 1.8.1.4]
  gcvH (KNN16_00275): glycine cleavage system H protein [K02437]
